Organism: Tarenaya hassleriana
Source: MapMan bin assignment (PLAZA 5.0)

Genes assigned to this bin (2):
- THA.LOC104807090
- THA.LOC104808447

MapMan bin: RNA processing > ribonuclease activities > RNA-dependent RNase P complex > component POP1
Identifier: 16.6.3.1
Parent bin: RNA processing > ribonuclease activities > RNA-dependent RNase P complex
